Oxidative phosphorylation in Microthyrium microscopicum

Class: Energy metabolism. Proteins placed by automatic annotation (unreviewed entries).

Other members. Genes: BT63DRAFT_482289 (A0A6A6TZ34), BT63DRAFT_169233 (A0A6A6UR59), BT63DRAFT_420250 (A0A6A6UT75), BT63DRAFT_474646 (A0A6A6UVH2)
